LPS lipid A biosynthesis in Pedococcus cremeus

Class: Bacterial outer membrane biogenesis. Proteins placed by automatic annotation (unreviewed entries).

Member: glucosamine-1-phosphate N-acetyltransferase (EC 2.3.1.157); UDP-N-acetylglucosamine diphosphorylase (EC 2.7.7.23). Genes: glmU (SAMN05216199_0624, A0A1H9XVB6)
  alpha-D-glucosamine 1-phosphate + acetyl-CoA = N-acetyl-alpha-D-glucosamine 1-phosphate + CoA + H(+) [RHEA:13725]
  N-acetyl-alpha-D-glucosamine 1-phosphate + UTP + H(+) = UDP-N-acetyl-alpha-D-glucosamine + diphosphate [RHEA:13509]
